L-methionine biosynthesis via salvage pathway in Pseudomonas cerasi

Class: Amino-acid biosynthesis. Proteins placed by automatic annotation (unreviewed entries).

Sub-pathway: L-methionine from S-methyl-5-thio-alpha-D-ribose 1-phosphate
Step 1 of 6: S-methyl-5-thioribose-1-phosphate isomerase (EC 5.3.1.23). Genes: mtnA (PL963_01671, A0A193SM01)
  5-(methylsulfanyl)-alpha-D-ribose 1-phosphate = 5-(methylsulfanyl)-D-ribulose 1-phosphate [RHEA:19989]
  5-deoxy-alpha-D-ribose 1-phosphate = 5-deoxy-D-ribulose 1-phosphate [RHEA:61296]
Step 2 of 6: methylthioribulose 1-phosphate dehydratase (EC 4.2.1.109). Genes: mtnB (PL963_03548, A0A193SUQ5)
  5-(methylsulfanyl)-D-ribulose 1-phosphate = 5-methylsulfanyl-2,3-dioxopentyl phosphate + H2O [RHEA:15549]
Step 3 of 6: acireductone synthase (EC 3.1.3.77). Genes: mtnC (PL963_03546, A0A193SSA8)
  5-methylsulfanyl-2,3-dioxopentyl phosphate + H2O = 1,2-dihydroxy-5-(methylsulfanyl)pent-1-en-3-one + phosphate [RHEA:21700]
Step 5 of 6: acireductone dioxygenase (Fe(2+)-requiring) (EC 1.13.11.54); acireductone dioxygenase (Ni(2+)-requiring) (EC 1.13.11.53). Genes: mtnD (PL963_03547, A0A193SRV9)
  1,2-dihydroxy-5-(methylsulfanyl)pent-1-en-3-one + O2 = 4-methylsulfanyl-2-oxobutanoate + formate + 2 H(+) [RHEA:24504]
  1,2-dihydroxy-5-(methylsulfanyl)pent-1-en-3-one + O2 = 3-(methylsulfanyl)propanoate + CO + formate + 2 H(+) [RHEA:14161]
